Chromatin organisation > organelle machinery
Arabidopsis thaliana, MapMan bin assignment (PLAZA 5.0)

Identifier: 12.6
Parent bin: Chromatin organisation
Child terms with annotated genes: Chromatin organisation > organelle machinery > SWI-B chromatin-remodeling complexes (5); Chromatin organisation > organelle machinery > plastid nucleoid-associated activities (2)

Chromatin organisation > organelle machinery > SWI-B chromatin-remodeling complexes (5):
AT4G34290 AT1G31760 AT2G14880 AT3G03590 AT2G35605

Chromatin organisation > organelle machinery > plastid nucleoid-associated activities (2):
AT3G26580, AT3G52170
